Path2Models BMID000000142025: Xylene degradation
Organism: Collimonas fungivorans (strain Ter331)
7 reactions and 11 genes.
The model assigns no subsystems; reactions are grouped by the KEGG pathway of their KEGG reaction, so a group may be only a fragment of its pathway. Arrows are two-way because the pipeline did not curate directions.

1. R05247, EC 1.13.11.-, 1.14.12.-
   H(+) + NADH(2-) + dioxygen + p-cumate ⇌ cis-5,6-dihydroxy-4-isopropylcyclohexa-1,3-dienecarboxylate + NAD(+)  (intracellular)
   Genes: CFU_0344 or CFU_0345

2. acetaldehyde:NAD+ oxidoreductase (CoA-acetylating), EC 1.2.1.10
   H(+) + NADH(2-) + acetyl-CoA(4-) ⇌ CoA + acetaldehyde + NAD(+)  (intracellular)
   Genes: MetaCyc_GJNH_640_MONOMER

3. 4-hydroxy-2-oxopentanoate pyruvate-lyase (acetaldehyde-forming), EC 4.1.3.39
   pyruvate + acetaldehyde ⇌ 4-hydroxy-2-oxopentanoate  (intracellular)
   Genes: MetaCyc_GJNH_1277_MONOMER

4. R02601, EC 4.2.1.-, 4.2.1.80
   H2O + 2-Hydroxy-2,4-pentadienoate ⇌ 4-hydroxy-2-oxopentanoate  (intracellular)
   Genes: MetaCyc_GJNH_48_MONOMER or MetaCyc_GJNH_197_MONOMER

5. 2-Hydroxy-5-methyl-cis,cis-muconate 2-Oxo-5-methyl-cis-muconate isomerase, EC 5.3.2.-
   2-Hydroxy-5-methyl-cis,cis-muconate ⇌ 5-methyl-2-oxo-3-hexene-1,6-dioate  (intracellular)
   Genes: CFU_0092 or CFU_3189 or CFU_3452 or CFU_4133

6. R05297, EC 4.2.1.132, 4.2.1.80
   2-Hydroxy-cis-hex-2,4-dienoate + H2O ⇌ 4-hydroxy-2-oxohexanoate  (intracellular)
   Genes: MetaCyc_GJNH_718_MONOMER

7. R05298, EC 4.1.3.-, 4.1.3.39
   pyruvate + propanal ⇌ 4-hydroxy-2-oxohexanoate  (intracellular)

Genes: CFU_0344, CFU_0345, CFU_0092, CFU_3189, CFU_3452, CFU_4133, MetaCyc_GJNH_640_MONOMER, MetaCyc_GJNH_48_MONOMER, MetaCyc_GJNH_197_MONOMER, MetaCyc_GJNH_1277_MONOMER, MetaCyc_GJNH_718_MONOMER